Organism: Intestinirhabdus alba. Proteins placed by automatic annotation (unreviewed entries).

Sub-pathway: CoA from (R)-pantothenate
Step 1 of 5: pantothenate kinase (EC 2.7.1.33). Genes: coaA (GJV78_22270, A0A6L6IQV6)
  (R)-pantothenate + ATP = (R)-4'-phosphopantothenate + ADP + H(+) [RHEA:16373]
Step 3 of 5: phosphopantothenoylcysteine decarboxylase (EC 4.1.1.36); phosphopantothenate--cysteine ligase (CTP) (EC 6.3.2.5). Genes: coaBC (GJV78_04540, A0A6L6ILE2)
  N-[(R)-4-phosphopantothenoyl]-L-cysteine + H(+) = (R)-4'-phosphopantetheine + CO2 [RHEA:16793]
  (R)-4'-phosphopantothenate + L-cysteine + CTP = N-[(R)-4-phosphopantothenoyl]-L-cysteine + CMP + diphosphate + H(+) [RHEA:19397]
Step 4 of 5: pantetheine-phosphate adenylyltransferase (EC 2.7.7.3). Genes: coaD (GJV78_04515, A0A6L6IIM8)
  (R)-4'-phosphopantetheine + ATP + H(+) = 3'-dephospho-CoA + diphosphate [RHEA:19801]
Step 5 of 5: dephospho-CoA kinase (EC 2.7.1.24). Genes: coaE (GJV78_02360, A0A6L6IK77)
  3'-dephospho-CoA + ATP = ADP + CoA + H(+) [RHEA:18245]

Pathway: coenzyme A biosynthesis (cofactor biosynthesis) in Intestinirhabdus alba.
